A KEGG organism pathway
Organism: Rahnella sikkimica (Prokaryotes > Bacteria > Enterobacteria > Rahnella)
Genes are placed on KEGG's reference pathway by orthology. The organism may not use every step.

[Reaction sequence 1]
(1) 3-Phospho-D-glycerate => 3-Phosphonooxypyruvate. 3-Phospho-D-glycerate + NAD+ <=> 3-Phosphonooxypyruvate + NADH + H+ (R01513, EC 1.1.1.95). Catalysed by D-3-phosphoglycerate dehydrogenase / 2-oxoglutarate reductase: BV494_12605.
(2) 3-Phosphonooxypyruvate => O-Phospho-L-serine. O-Phospho-L-serine + 2-Oxoglutarate <=> 3-Phosphonooxypyruvate + L-Glutamate (R04173, EC 2.6.1.52). Catalysed by phosphoserine aminotransferase: BV494_02655.
(3) O-Phospho-L-serine => L-Serine. O-Phospho-L-serine + H2O <=> L-Serine + Orthophosphate (R00582, EC 3.1.3.3). Catalysed by phosphoserine phosphatase: BV494_13860.

[Reaction sequence 2 (genes listed for only part of it)]
(1) Formaldehyde => Glycerone. Reaction R01440. No gene is listed for this step.
(2) Glycerone => Glycerone phosphate. Reaction R01011. No gene is listed for this step.
(3) Glycerone phosphate <=> D-Fructose 1,6-bisphosphate. D-Fructose 1,6-bisphosphate <=> Glycerone phosphate + D-Glyceraldehyde 3-phosphate (R01068, EC 4.1.2.13). Catalysed by fructose-bisphosphate aldolase, class II: BV494_12650; fructose-bisphosphate aldolase, class I: BV494_21815.
(4) D-Fructose 1,6-bisphosphate => D-Fructose 6-phosphate. D-Fructose 1,6-bisphosphate + H2O <=> D-Fructose 6-phosphate + Orthophosphate (R00762, EC 3.1.3.11). Catalysed by fructose-1,6-bisphosphatase II: BV494_17410; fructose-1,6-bisphosphatase I: BV494_14450.

[Further reactions]
  Glycine => L-Serine. 5,10-Methylenetetrahydrofolate + Glycine + H2O <=> Tetrahydrofolate + L-Serine (R00945, EC 2.1.2.1). Catalysed by glycine hydroxymethyltransferase: BV494_00410.
  2-Phospho-D-glycerate <=> Phosphoenolpyruvate. 2-Phospho-D-glycerate <=> Phosphoenolpyruvate + H2O (R00658, EC 4.2.1.11). Catalysed by enolase 1/2/3: BV494_20180.
  Phosphoenolpyruvate => Oxaloacetate. Orthophosphate + Oxaloacetate <=> H2O + Phosphoenolpyruvate + CO2 (R00345, EC 4.1.1.31). Catalysed by phosphoenolpyruvate carboxylase: BV494_17490.
  Oxaloacetate => (S)-Malate. (S)-Malate + NAD+ <=> Oxaloacetate + NADH + H+ (R00342, EC 1.1.1.37). Catalysed by malate dehydrogenase: BV494_14425.
  Acetate <=> Acetyl phosphate. ATP + Acetate <=> ADP + Acetyl phosphate (R00315, EC 2.7.2.1). Catalysed by acetate kinase: BV494_01575.
  Acetyl phosphate <=> Acetyl-CoA. Acetyl-CoA + Orthophosphate <=> CoA + Acetyl phosphate (R00230, EC 2.3.1.8). Catalysed by phosphate acetyltransferase: BV494_01570.
  Acetate <=> Acetyl-CoA. ATP + Acetate + CoA <=> AMP + Diphosphate + Acetyl-CoA (R00235, EC 6.2.1.1). Catalysed by acetyl-CoA synthetase: BV494_14815.
  (2R)-O-Phospho-3-sulfolactate => (2R)-3-Sulfolactate. (2R)-O-Phospho-3-sulfolactate + H2O <=> (2R)-3-Sulfolactate + Orthophosphate (R05789, EC 3.1.3.71). Catalysed by 2-phosphosulfolactate phosphatase: BV494_21870.
  (2R)-3-Sulfolactate => 3-Sulfopyruvate. (2R)-3-Sulfolactate + NAD+ <=> 3-Sulfopyruvate + NADH + H+ (R07136, EC 1.1.1.37). Catalysed by malate dehydrogenase: BV494_14425.
  D-Fructose 6-phosphate => D-Fructose 1,6-bisphosphate. ATP + D-Fructose 6-phosphate <=> ADP + D-Fructose 1,6-bisphosphate (R00756, EC 2.7.1.11). Catalysed by 6-phosphofructokinase 1: BV494_17375; 6-phosphofructokinase 2: BV494_20750.
  L-Serine => 5,10-Methylenetetrahydromethanopterin. L-Serine + 5,6,7,8-Tetrahydromethanopterin <=> 5,10-Methylenetetrahydromethanopterin + Glycine + H2O (R09099, EC 2.1.2.1). Catalysed by glycine hydroxymethyltransferase: BV494_00410.
  2-Phospho-D-glycerate <=> 3-Phospho-D-glycerate (R01518, EC 5.4.2.11, 5.4.2.12). Catalysed by 2,3-bisphosphoglycerate-dependent phosphoglycerate mutase: gpmA (BV494_10720); 2,3-bisphosphoglycerate-independent phosphoglycerate mutase: BV494_17325; 2,3-bisphosphoglycerate-dependent phosphoglycerate mutase: BV494_13795.
  Formate => CO2. Formate + NAD+ <=> H+ + CO2 + NADH (R00519, EC 1.17.1.9). Catalysed by formate dehydrogenase iron-sulfur subunit: BV494_16445; formate dehydrogenase subunit gamma: BV494_16440.
  CO2 => Formate. CO2 + Hydrogen <=> Formate (R12754, EC 1.17.98.5). Catalysed by formate dehydrogenase (hydrogenase) / hydrogen-dependent carbon dioxide reductase: BV494_01040.
  Pyruvate => Phosphoenolpyruvate. ATP + Pyruvate + H2O <=> AMP + Phosphoenolpyruvate + Orthophosphate (R00199, EC 2.7.9.2). Catalysed by pyruvate, water dikinase: BV494_08825.
  S-(Hydroxymethyl)glutathione => S-Formylglutathione. S-(Hydroxymethyl)glutathione + NAD+ <=> S-Formylglutathione + NADH + H+ (R06983, EC 1.1.1.284). Catalysed by S-(hydroxymethyl)glutathione dehydrogenase / alcohol dehydrogenase: BV494_02380.
  S-Formylglutathione => Formate. S-Formylglutathione + H2O <=> Formate + Glutathione (R00527, EC 3.1.2.12). Catalysed by S-formylglutathione hydrolase: BV494_02375.

[Compounds on the reference map, across all species]
CO2; Pyruvate; Acetyl-CoA; Acetate; Oxaloacetate; Glycine; Glyoxylate; Formate; L-Serine; Formaldehyde; Phosphoenolpyruvate; L-Tyrosine; D-Fructose 6-phosphate; Tetrahydrofolate; Glycerone phosphate; D-Glyceraldehyde 3-phosphate; Methanol; 5,10-Methylenetetrahydrofolate; (S)-Malate; Hydroxypyruvate; Glycerone; 3-Phospho-D-glycerate; D-Ribulose 5-phosphate; Methylamine; Acetyl phosphate; D-Xylulose 5-phosphate; CO; D-Glycerate; 2-Oxoadipate; D-Fructose 1,6-bisphosphate; Tyramine; Dimethylamine; Trimethylamine; Sulfoacetaldehyde; 2-Phospho-D-glycerate; Methanofuran; Coenzyme F420; Formylmethanofuran; O-Phospho-L-serine; S-Formylglutathione; N-Methyl-L-glutamate; Reduced coenzyme F420; Trimethylamine N-oxide; 5,6,7,8-Tetrahydromethanopterin; 5-Formyl-5,6,7,8-tetrahydromethanopterin; Methane; 3-Phosphonooxypyruvate; Coenzyme M; 2-(Methylthio)ethanesulfonate; 5,10-Methenyltetrahydromethanopterin; L-Malyl-CoA; 5,10-Methylenetetrahydromethanopterin; 5-Methyl-5,6,7,8-tetrahydromethanopterin; Coenzyme B; 5-Amino-6-(1-D-ribitylamino)uracil; Coenzyme M 7-mercaptoheptanoylthreonine-phosphate heterodisulfide; 3-Sulfopyruvate; D-arabino-Hex-3-ulose 6-phosphate; (2R)-O-Phospho-3-sulfolactate; (2R)-3-Sulfolactate; S-(Hydroxymethyl)glutathione; (R)-(Homo)2-citrate; 2-Oxopimelate; 2-Oxosuberate; 7-Oxoheptanoic acid; 7-Mercaptoheptanoic acid; 7-Mercaptoheptanoylthreonine; (-)-threo-Iso(homo)2-citrate; (R)-(Homo)3-citrate; (-)-threo-Iso(homo)3-citrate; 5-Methyl-H4SPT; Tetrahydrosarcinapterin; Coenzyme F420-3; Coenzyme F420-1; Coenzyme F420-0; 7,8-Didemethyl-8-hydroxy-5-deazariboflavin; (2S)-Lactyl-2-diphospho-5'-guanosine; (2S)-2-Phospholactate; cis-(Homo)2-aconitate; cis-(Homo)3-aconitate; gamma-Glutamyltyramine; (5-Formylfuran-3-yl)methyl phosphate; [5-(Aminomethyl)furan-3-yl]methyl phosphate; [5-(Aminomethyl)furan-3-yl]methyl diphosphate; (4-{4-[2-(gamma-L-Glutamylamino)ethyl]phenoxymethyl}furan-2-yl)methanamine; 5-Amino-5-(4-hydroxybenzyl)-6-(D-ribitylimino)-5,6-dihydrouracil; Dehydro coenzyme F420-0; Enolpyruvoyl-2-diphospho-5'-guanosine

The pathway described above: Methane metabolism - Rahnella sikkimica
KEGG pathway rox00680
Class: Metabolism > Energy metabolism

Methane is metabolized principally by methanotrophs and methanogens in the global carbon cycle. Methanotrophs consume methane as the only source of carbon, while methanogens produce methane as a metabolic byproduct. Methylotrophs, which are microorganisms that can obtain energy for growth by oxidizing one-carbon compounds, such as methanol and methane, are situated between methanotrophs and methanogens. Methanogens can obtain energy for growth by converting a limited number of substrates to methane under anaerobic conditions. Three types of methanogenic pathways are known: CO2 to methane, methanol to methane, and acetate to methane. Methanogens use 2-mercaptoethanesulfonate (CoM; coenzyme M) as the terminal methyl carrier in methanogenesis and have four enzymes for CoM biosynthesis. Coenzyme B-Coenzyme M heterodisulfide reductase (Hdr), requiring for the final reaction steps of methanogenic pathway, is divided into two types: cytoplasmic HdrABC in most methanogens and membrane-bound HdrED in Methanosarcina species. In methanotrophs and methyltrophs methane is oxidized to form formaldehyde, which is at the diverging point for further oxidation to CO2 for energy source and assimilation for biosynthesis. There are three pathways that convert formaldehyde to C2 or C3 compounds: serine pathway, ribulose monophosphate pathway, and xylulose monophosphate pathway. The first two pathways are found in prokaryotes and the third is found in yeast. As a special case of methylotrophs, various amines can be used as carbon sources in trimethylamine metabolism.

[Modules complete in this genome]
  Serine biosynthesis, glycerate-3P => serine (M00020)

[Related pathways]
  Glycolysis / Gluconeogenesis; Pentose phosphate pathway; Glycine, serine and threonine metabolism; Lysine biosynthesis; Glyoxylate and dicarboxylate metabolism; Other carbon fixation pathways; Riboflavin metabolism; Folate biosynthesis; Nitrogen metabolism; Sulfur metabolism
